Organism: Sporobacter termitidis DSM 10068. Proteins placed by automatic annotation (unreviewed entries).

Sub-pathway: L-tryptophan from chorismate
Step 2 of 5: anthranilate phosphoribosyltransferase (EC 2.4.2.18). Genes: trpD (SAMN02745823_03475, A0A1M5ZB83)
  N-(5-phospho-beta-D-ribosyl)anthranilate + diphosphate = 5-phospho-alpha-D-ribose 1-diphosphate + anthranilate [RHEA:11768]
Step 3 of 5: phosphoribosylanthranilate isomerase (EC 5.3.1.24). Genes: trpF (SAMN02745823_03477, A0A1M5ZB73)
  N-(5-phospho-beta-D-ribosyl)anthranilate = 1-(2-carboxyphenylamino)-1-deoxy-D-ribulose 5-phosphate [RHEA:21540]
Step 4 of 5: indole-3-glycerol-phosphate synthase (EC 4.1.1.48). Genes: trpC (SAMN02745823_03476, A0A1M5ZB66)
  1-(2-carboxyphenylamino)-1-deoxy-D-ribulose 5-phosphate + H(+) = (1S,2R)-1-C-(indol-3-yl)glycerol 3-phosphate + CO2 + H2O [RHEA:23476]
Step 5 of 5: tryptophan synthase (EC 4.2.1.20). Genes: trpB (SAMN02745823_03478, A0A1M5ZB79), trpA (SAMN02745823_03479, A0A1M5ZB86)
  (1S,2R)-1-C-(indol-3-yl)glycerol 3-phosphate + L-serine = D-glyceraldehyde 3-phosphate + L-tryptophan + H2O [RHEA:10532]

Pathway: L-tryptophan biosynthesis (amino-acid biosynthesis) in Sporobacter termitidis DSM 10068.
